Organism: Micromonas commoda
Source: MapMan bin assignment (PLAZA 5.0)

Genes assigned to this bin (1):
- MCO05G514

MapMan bin: Protein modification > lipidation > N-terminal myristoylation > N-myristoyltransferase
Identifier: 18.3.1.1
Parent bin: Protein modification > lipidation > N-terminal myristoylation
